# Glycosaminoglycan biosynthesis - chondroitin sulfate / dermatan sulfate - Pan paniscus (bonobo)
KEGG pathway pps00532
Organism: Pan paniscus (bonobo) (Eukaryotes > Animals > Mammals > Primates)
Derived from the reference map by orthology, which does not show that the pathway is active here.
Class: Metabolism > Glycan biosynthesis and metabolism

Glycosaminoglycans (GAGs) are linear polysaccharide chains consisting of repeating disaccharide units and form proteglycans by covalently attaching to their core proteins. Chondroitin sulfate (CS) is a glycosaminoglycan with the disaccharide unit of beta-D-galactosamine (GalNAc) and beta-D-glucuronic acid (GlcA), and often modified with ester-linked sulfate at certain positions. Dermatan sulfate (DS) is a modified form of CS, in which a portion of D-glucuronate residues is epimerized to L-iduronates (IdoA). CS and DS are linked to serine residues in core proteins via a linkage tetrasaccharide formed by the transfer of xylose and three more residues. The assembly process of CS is initiated by transferring GalNAc residue to the linkage tetrasaccharide. The polymerization is catalyzed by bifunctional enzymes (chondroitin synthases) possessing both beta 1,3 glucuronosyltransferase and beta 1,4 N-acetylgalactosaminyltransferase activities. Chondroitin polymerization also requires the action of the chondroitin polymerizing factor. There are various O-sulfation patterns in CS and DS, where 4-O sulfation and 6-O sulfation of GalNAc and 2-O-sulfation of the uronic acids (GlcA / IdoA) are mainly found.

Glycosaminoglycan biosynthesis, linkage tetrasaccharide (module M00057, complete in this genome):
(1) [Protein]-L-serine => (Xyl)1 (Ser)1. UDP-D-xylose + [Protein]-L-serine <=> UDP + G00154 (R05925, EC 2.4.2.26). Catalysed by protein xylosyltransferase: XYLT1 (100970715), XYLT2 (100973069).
(2) (Xyl)1 (Ser)1 => (Gal)1 (Xyl)1 (Ser)1. UDP-D-galactose + G00154 <=> UDP + G00155 (R05926, EC 2.4.1.133). Catalysed by xylosylprotein 4-beta-galactosyltransferase: B4GALT7 (100969443).
(3) (Gal)1 (Xyl)1 (Ser)1 => (Gal)2 (Xyl)1 (Ser)1. UDP-D-galactose + G00155 <=> UDP + G00156 (R05927, EC 2.4.1.134). Catalysed by galactosylxylosylprotein 3-beta-galactosyltransferase: B3GALT6 (100971409).
(4) (Gal)2 (Xyl)1 (Ser)1 => (Gal)2 (GlcA)1 (Xyl)1 (Ser)1. UDP-D-glucuronate + G00156 <=> UDP + G00157 (R05928, EC 2.4.1.135). Catalysed by galactosylgalactosylxylosylprotein 3-beta-glucuronosyltransferase 3: B3GAT3 (103783318).

Glycosaminoglycan biosynthesis, chondroitin sulfate backbone (module M00058, complete in this genome):
(1) (Gal)2 (GlcA)1 (Xyl)1 (Ser)1 => (Gal)2 (GalNAc)1 (GlcA)1 (Xyl)1 (Ser)1. UDP-N-acetyl-D-galactosamine + G00157 <=> UDP + G00158 (R05929, EC 2.4.1.174). Catalysed by chondroitin sulfate N-acetylgalactosaminyltransferase 1/2: CSGALNACT1 (100987599), CSGALNACT2 (100994377).
(2) (Gal)2 (GalNAc)1 (GlcA)1 (Xyl)1 (Ser)1 => (Gal)2 (GalNAc)1 (GlcA)2 (Xyl)1 (Ser)1. UDP-D-glucuronate + G00158 <=> UDP + G00159 (R05931, EC 2.4.1.226). Catalysed by chondroitin polymerizing factor: CHPF (100971582); chondroitin polymerizing factor 2: CHPF2 (100981399); chondroitin sulfate synthase: CHSY1 (100968775), CHSY3 (100972801).
(3) (Gal)2 (GalNAc)1 (GlcA)2 (Xyl)1 (Ser)1 => (Gal)2 (GalNAc)2 (GlcA)2 (Xyl)1 (Ser)1. UDP-N-acetyl-D-galactosamine + G00159 <=> UDP + G00160 (R05932, EC 2.4.1.175). Catalysed by chondroitin polymerizing factor: CHPF; chondroitin sulfate synthase: CHSY1, CHSY3.

Further reactions:
  Chondroitin <=> Dermatan (R04104, EC 5.1.3.19). Catalysed by chondroitin-glucuronate 5-epimerase: DSEL (100990576), DSE (100992267).

Other genes on the map:
  CHST11 (100975988): carbohydrate sulfotransferase 11 isoform X1 [K01017; EC 2.8.2.5]
  CHST3 (100985655): carbohydrate sulfotransferase 3 [K01020; EC 2.8.2.17]
  UST (100993550): uronyl 2-sulfotransferase [K03193; EC 2.8.2.-]
  CHST12 (100977359): carbohydrate sulfotransferase 12 [K04742; EC 2.8.2.5]
  CHST7 (100985832): carbohydrate sulfotransferase 7 [K04743; EC 2.8.2.17]
  CHST13 (100971795): carbohydrate sulfotransferase 13 [K07779; EC 2.8.2.5]
  CHST14 (100974168): carbohydrate sulfotransferase 14 [K08105; EC 2.8.2.35]
  CHST15 (100988573): carbohydrate sulfotransferase 15 isoform X1 [K08106; EC 2.8.2.33]

Modules complete in this genome:
  Glycosaminoglycan biosynthesis, linkage tetrasaccharide (M00057)
  Glycosaminoglycan biosynthesis, chondroitin sulfate backbone (M00058)
